Organism: Lonicera japonica
Source: MapMan bin assignment (PLAZA 5.0)

Component ARP4 (1):
Lj9C429T7

Component YAF9 (3):
Lj4A217T67 Lj9A384T37 Lj9C386T1

Recruitment factor component SWC4 (2):
Lj1A14G70 Lj1C336G0

MapMan bin: Chromatin organisation > post-translational histone modification > histone acetylation > NuA4 histone acetyltransferase complex > module shared with NuA4/SWR1 complexes
Identifier: 12.3.1.1.5
Parent bin: Chromatin organisation > post-translational histone modification > histone acetylation > NuA4 histone acetyltransferase complex
Child terms with annotated genes: Chromatin organisation > post-translational histone modification > histone acetylation > NuA4 histone acetyltransferase complex > module shared with NuA4/SWR1 complexes > component ARP4 (1); Chromatin organisation > post-translational histone modification > histone acetylation > NuA4 histone acetyltransferase complex > module shared with NuA4/SWR1 complexes > component YAF9 (3); Chromatin organisation > post-translational histone modification > histone acetylation > NuA4 histone acetyltransferase complex > module shared with NuA4/SWR1 complexes > recruitment factor component SWC4 (2)
